Organism: Rattus norvegicus

Inferred computationally, by protein orthology, from the curated human pathway; names of forms and residue numbers follow that pathway's proteins.

Steps, following the curated links (steps without a link are placed after those that make their inputs):

(1) kynurenine + O2 + NADPH + H+ => 3-hydroxykynurenine + NADP+ + H2O
L-KYN + NADPH + O2 + H+ → NADP+ + 3HKYN + H2O
Compartment: cytosol
Catalysed by: KMO [mitochondrial outer membrane], kynurenine 3-monooxygenase activity (EC 1.14.13.9)
Where:
  L-KYN = L-kynurenine zwitterion
  3HKYN = 3-hydroxy-L-kynurenine zwitterion
References, PMID: 10672018, 4291901
Next: step 4, step 2

(2) 3-hydroxykynurenine + H2O => 3-hydroxyanthranilate + alanine + H+
3HKYN + H2O → 3HAA + L-Ala + H+
Compartment: cytosol
Catalysed by: KYNU dimer, kynureninase activity (EC 3.7.1.3)
Where:
  3HAA = 3-hydroxyanthranilate
  L-Ala = L-alanine zwitterion
  KYNU dimer = complex of 2 PXLP-KYNU (Kynu)
  PXLP-KYNU (Kynu): with N6-pyridoxal phosphate-L-lysine at 276
References, PMID: 9180257
Next: step 3

(3) 3-hydroxyanthranilate + O2 => 2-amino-3-carboxymuconate semialdehyde
3HAA + O2 → ACS
Compartment: cytosol
Catalysed by: HAAO, 3-hydroxyanthranilate 3,4-dioxygenase activity (EC 1.13.11.6)
Where:
  ACS = cis,cis-2-ammonio-3-(3-oxoprop-1-enyl)but-2-enedioate(1-)
  HAAO (as a complex) = complex of HAAO, Fe2+
References, PMID: 7514594

(4) AADAT transaminates 3HKYN to xanthurenate
3HKYN + glyoxylate → L-glycine + xanthurenate + H2O
Compartment: cytosol
Catalysed by: AADAT dimer, transaminase activity (EC 2.6.1)
Where:
  L-glycine = glycine zwitterion
  AADAT dimer = complex of 2 PXLP-AADAT (Aadat)
  PXLP-AADAT (Aadat): with N6-pyridoxal phosphate-L-lysine at 263
References, PMID: 29031603, 18620547, 15880762

(5) L-valine(in) = L-valine(out)
ligands of SLC7A5 [extracellular region] → ligands of SLC7A5 [cytosol]
Catalysed by: SLC7A5:SLC3A2 [plasma membrane], L-amino acid transmembrane transporter activity
Where:
  ligands of SLC7A5 = any of L-His, L-Ile, L-Leu, L-Met, L-Phe, L-Trp, L-Tyr, L-Val, L-Ala
  L-His = L-histidine zwitterion
  L-Ile = L-isoleucine zwitterion
  L-Leu = L-leucine zwitterion
  L-Met = L-methionine zwitterion
  L-Phe = L-phenylalanine zwitterion
  L-Trp = L-tryptophan zwitterion
  L-Tyr = L-tyrosine zwitterion
  L-Val = L-valine zwitterion
  SLC7A5:SLC3A2 = complex of SLC3A2, SLC7A5
References, PMID: 10391915, 10049700, 18262359
Next: step 7, step 9, step 8

(6) L-tryptophan(in) = L-tryptophan(out)
L-Trp [extracellular region] → L-Trp [cytosol]
Catalysed by: Slc36a4 [plasma membrane], L-tryptophan transmembrane transporter activity
References, PMID: 21097500, 23478338
Next: step 7, step 9, step 8

(7) IDO2 dioxygenates L-Trp to NFK
L-Trp + O2 → NFK
Compartment: cytosol
Catalysed by: IDO2, L-tryptophan 2,3-dioxygenase activity (EC 1.13.11.11)
Where:
  NFK = N-formyl-L-kynurenine zwitterion
  IDO2 (as a complex) = complex of IDO2, ferroheme
  ferroheme = ferroheme b(2-)
References, PMID: 17671174

(8) TDO tetramer dioxygenates L-Trp to NFK
L-Trp + O2 → NFK
Compartment: cytosol
Catalysed by: TDO2 tetramer, L-tryptophan 2,3-dioxygenase activity (EC 1.13.11.11)
Where:
  TDO2 tetramer = complex of 4 TDO2, 2 ferroheme
References, PMID: 8666386, 11469796, 1907934

(9) IDO1 dioxygenates L-Trp to NFK
L-Trp + O2 → NFK
Compartment: cytosol
Catalysed by: IDO1, L-tryptophan 2,3-dioxygenase activity (EC 1.13.11.11)
Where:
  IDO1 (as a complex) = complex of IDO1, ferroheme
References, PMID: 26687, 16477023, 1907934

(10) kynurenine + 2-oxoglutarate => 4-(2-aminophenyl)-2,4-dioxobutanoic acid + glutamate
L-KYN + 2OG → APDBA + L-Glu
Compartment: mitochondrial matrix
Catalysed by: AADAT dimer, L-kynurenine:2-oxoglutarate transaminase activity (EC 2.6.1.7)
Where:
  2OG = 2-oxoglutarate(2-)
  APDBA = 4-(2-aminophenyl)-2,4-dioxobutanoate
  L-Glu = L-glutamate(1-)
References, PMID: 18056995, 13069505

(11) PXLP-KYAT1 dimer transaminates L-KYN to KYNA
L-KYN + 2OG → L-Glu + H2O + KYNA
Compartment: cytosol
Catalysed by: PXLP-KYAT1 dimer, L-kynurenine:2-oxoglutarate transaminase activity (EC 2.6.1.7)
Negative regulators: L-Phe | I3LACT, I3PROPA
Where:
  KYNA = kynurenate
  PXLP-KYAT1 dimer = complex of 2 PXLP-K247-KYAT1 (Kyat1)
  PXLP-K247-KYAT1 (Kyat1): with N6-pyridoxal phosphate-L-lysine at 247
  I3LACT, I3PROPA = any of I3LACT, I3PROPA
  I3LACT = (R)-indole-3-lactic acid
  I3PROPA = 3-(1H-indol-3-yl)propanoic acid
References, PMID: 13069505, 15364907, 19338303, 7883047, 8294935

Participating genes (11): Aadat, Haao, Ido1, Ido2, Kmo, Kyat1, Kynu, Slc36a4, Slc3a2, Slc7a5, Tdo2

Name of the pathway: Tryptophan catabolism
Reactome R-RNO-71240; GO: L-tryptophan catabolic process (GO:0006569)

Part of: Amino acid and derivative metabolism

References, PMID: 1772073